A KEGG organism pathway
Organism: Gordonia hongkongensis (Prokaryotes > Bacteria > Actinomycetota > Gordonia)
Genes are placed on KEGG's reference pathway by orthology. The organism may not use every step.

Reaction sequence 1:
Step 1: alpha-D-Glucose => alpha-D-Glucose 6-phosphate. ATP + alpha-D-Glucose <=> ADP + alpha-D-Glucose 6-phosphate (R01786, EC 2.7.1.2). Catalysed by glucokinase: MVF96_15050. Alternatively: Polyphosphate + alpha-D-Glucose <=> Polyphosphate + alpha-D-Glucose 6-phosphate (R02189, EC 2.7.1.63). Catalysed by polyphosphate glucokinase: MVF96_10960.
Step 2: alpha-D-Glucose 6-phosphate <=> D-Fructose 6-phosphate (R13199, EC 5.3.1.9). Catalysed by glucose-6-phosphate isomerase: pgi (MVF96_06660).
Step 3: D-Fructose 6-phosphate => D-Fructose 1,6-bisphosphate. ATP + D-Fructose 6-phosphate <=> ADP + D-Fructose 1,6-bisphosphate (R00756, EC 2.7.1.11). Catalysed by ATP-dependent phosphofructokinase / diphosphate-dependent phosphofructokinase: MVF96_16150.
Step 4: D-Fructose 1,6-bisphosphate <=> Glycerone phosphate + D-Glyceraldehyde 3-phosphate (R01068, EC 4.1.2.13). Catalysed by fructose-bisphosphate aldolase, class II: fbaA (MVF96_19825).
Step 5: Glycerone phosphate <=> D-Glyceraldehyde 3-phosphate. D-Glyceraldehyde 3-phosphate <=> Glycerone phosphate (R01015, EC 5.3.1.1). Catalysed by triosephosphate isomerase (TIM): tpiA (MVF96_11600).
Step 6: D-Glyceraldehyde 3-phosphate <=> 3-Phospho-D-glyceroyl phosphate. D-Glyceraldehyde 3-phosphate + Orthophosphate + NAD+ <=> 3-Phospho-D-glyceroyl phosphate + NADH + H+ (R01061, EC 1.2.1.12). Catalysed by glyceraldehyde 3-phosphate dehydrogenase (phosphorylating): gap (MVF96_11590).
Step 7: 3-Phospho-D-glyceroyl phosphate <=> 3-Phospho-D-glycerate. ATP + 3-Phospho-D-glycerate <=> ADP + 3-Phospho-D-glyceroyl phosphate (R01512, EC 2.7.2.3). Catalysed by phosphoglycerate kinase: MVF96_11595.
Step 8: 3-Phospho-D-glycerate <=> 2-Phospho-D-glycerate. 2-Phospho-D-glycerate <=> 3-Phospho-D-glycerate (R01518, EC 5.4.2.11). Catalysed by 2,3-bisphosphoglycerate-dependent phosphoglycerate mutase: MVF96_04620.
Step 9: 2-Phospho-D-glycerate <=> Phosphoenolpyruvate. 2-Phospho-D-glycerate <=> Phosphoenolpyruvate + H2O (R00658, EC 4.2.1.11). Catalysed by enolase 1/2/3: eno (MVF96_07655).
Step 10: Phosphoenolpyruvate => Pyruvate. ATP + Pyruvate <=> ADP + Phosphoenolpyruvate (R00200, EC 2.7.1.40). Catalysed by pyruvate kinase: pyk (MVF96_14575), MVF96_15715.

Reaction sequence 2:
Step 1: Oxaloacetate => Phosphoenolpyruvate. GTP + Oxaloacetate <=> GDP + Phosphoenolpyruvate + CO2 (R00431, EC 4.1.1.32). Catalysed by phosphoenolpyruvate carboxykinase (GTP): MVF96_21840. Alternatively: ITP + Oxaloacetate <=> IDP + Phosphoenolpyruvate + CO2 (R00726, EC 4.1.1.32). Catalysed by phosphoenolpyruvate carboxykinase (GTP): MVF96_21840.
Step 2: Phosphoenolpyruvate <=> 2-Phospho-D-glycerate. Reaction R00658 (eno), as in step 9 of reaction sequence 1.
Step 3: 2-Phospho-D-glycerate <=> 3-Phospho-D-glycerate. Reaction R01518 (MVF96_04620), as in step 8 of reaction sequence 1.
Step 4: 3-Phospho-D-glycerate <=> 3-Phospho-D-glyceroyl phosphate. Reaction R01512 (MVF96_11595), as in step 7 of reaction sequence 1.
Step 5: 3-Phospho-D-glyceroyl phosphate <=> D-Glyceraldehyde 3-phosphate. Reaction R01061 (gap), as in step 6 of reaction sequence 1.
Step 6: D-Glyceraldehyde 3-phosphate <=> Glycerone phosphate. Reaction R01015 (tpiA), as in step 5 of reaction sequence 1.
Step 7: Glycerone phosphate + D-Glyceraldehyde 3-phosphate <=> D-Fructose 1,6-bisphosphate. Reaction R01068 (fbaA), as in step 4 of reaction sequence 1.
Step 8: D-Fructose 1,6-bisphosphate => D-Fructose 6-phosphate. D-Fructose 1,6-bisphosphate + H2O <=> D-Fructose 6-phosphate + Orthophosphate (R00762, EC 3.1.3.11). Catalysed by fructose-1,6-bisphosphatase II: glpX (MVF96_08155).

Reaction sequence 3:
Step 1: Pyruvate + Thiamin diphosphate => 2-(alpha-Hydroxyethyl)thiamine diphosphate. Pyruvate + Thiamin diphosphate <=> 2-(alpha-Hydroxyethyl)thiamine diphosphate + CO2 (R00014, EC 1.2.4.1). Catalysed by pyruvate dehydrogenase E1 component: aceE (MVF96_15475).
Step 2: 2-(alpha-Hydroxyethyl)thiamine diphosphate + Enzyme N6-(lipoyl)lysine <=> [Dihydrolipoyllysine-residue acetyltransferase] S-acetyldihydrolipoyllysine + Thiamin diphosphate (R03270, EC 1.2.4.1). Catalysed by pyruvate dehydrogenase E1 component: aceE.
Step 3: [Dihydrolipoyllysine-residue acetyltransferase] S-acetyldihydrolipoyllysine <=> Acetyl-CoA + Enzyme N6-(dihydrolipoyl)lysine. Acetyl-CoA + Enzyme N6-(dihydrolipoyl)lysine <=> CoA + [Dihydrolipoyllysine-residue acetyltransferase] S-acetyldihydrolipoyllysine (R02569, EC 2.3.1.12). Catalysed by pyruvate dehydrogenase E2 component (dihydrolipoyllysine-residue acetyltransferase): sucB (MVF96_15210).
Alternative to steps 1-3: Pyruvate => Acetyl-CoA. Pyruvate + CoA + NAD+ <=> Acetyl-CoA + CO2 + NADH + H+ (R00209, EC 1.2.1.104). Catalysed by pyruvate dehydrogenase E1 component: aceE; dihydrolipoyl dehydrogenase: lpdA (MVF96_03550); pyruvate dehydrogenase E2 component (dihydrolipoyllysine-residue acetyltransferase): sucB.
Step 4: Enzyme N6-(dihydrolipoyl)lysine <=> Enzyme N6-(lipoyl)lysine. Enzyme N6-(dihydrolipoyl)lysine + NAD+ <=> Enzyme N6-(lipoyl)lysine + NADH + H+ (R07618, EC 1.8.1.4). Catalysed by dihydrolipoyl dehydrogenase: lpdA.

Further reactions:
beta-D-Glucose => beta-D-Glucose 6-phosphate. ATP + beta-D-Glucose <=> ADP + beta-D-Glucose 6-phosphate (R01600, EC 2.7.1.2). Catalysed by glucokinase: MVF96_15050.
beta-D-Glucose => beta-D-Glucose 6-phosphate. Polyphosphate + beta-D-Glucose <=> Polyphosphate + beta-D-Glucose 6-phosphate (R02187, EC 2.7.1.63). Catalysed by polyphosphate glucokinase: MVF96_10960.
alpha-D-Glucose 6-phosphate <=> beta-D-Glucose 6-phosphate (R02739, EC 5.3.1.9). Catalysed by glucose-6-phosphate isomerase: pgi.
alpha-D-Glucose 6-phosphate <=> beta-D-Fructose 6-phosphate (R02740, EC 5.3.1.9). Catalysed by glucose-6-phosphate isomerase: pgi.
D-Fructose 6-phosphate <=> D-Fructose 1,6-bisphosphate. Diphosphate + D-Fructose 6-phosphate <=> Orthophosphate + D-Fructose 1,6-bisphosphate (R00764, EC 2.7.1.90). Catalysed by ATP-dependent phosphofructokinase / diphosphate-dependent phosphofructokinase: MVF96_16150.
Acetate => Acetyl-CoA. ATP + Acetate + CoA <=> AMP + Diphosphate + Acetyl-CoA (R00235, EC 6.2.1.1). Catalysed by acetyl-CoA synthetase: MVF96_00810, acs (MVF96_02645).
Acetaldehyde <=> Acetate. Acetaldehyde + NAD+ + H2O <=> Acetate + NADH + H+ (R00710, EC 1.2.1.3). Catalysed by aldehyde dehydrogenase (NAD+): MVF96_04450, MVF96_07810, MVF96_18760, MVF96_20635.
(S)-Lactate <=> Pyruvate. (S)-Lactate + NAD+ <=> Pyruvate + NADH + H+ (R00703, EC 1.1.1.27). Catalysed by L-lactate dehydrogenase: MVF96_05360.
Ethanol <=> Acetaldehyde. Ethanol + NADP+ <=> Acetaldehyde + NADPH + H+ (R00746, EC 1.1.1.2). Catalysed by alcohol dehydrogenase (NADP+): MVF96_22505.
Ethanol <=> Acetaldehyde. Ethanol + NAD+ <=> Acetaldehyde + NADH + H+ (R00754, EC 1.1.1.1). Catalysed by S-(hydroxymethyl)glutathione dehydrogenase / alcohol dehydrogenase: MVF96_15515; alcohol dehydrogenase, propanol-preferring: MVF96_12695.
D-Glucose 1-phosphate <=> alpha-D-Glucose 6-phosphate (R00959, EC 5.4.2.2). Catalysed by phosphoglucomutase: pgm (MVF96_17090).

Name of this pathway: Glycolysis / Gluconeogenesis - Gordonia hongkongensis
KEGG pathway ghn00010
Class: Metabolism > Carbohydrate metabolism

Glycolysis is the process of converting glucose into pyruvate and generating small amounts of ATP (energy) and NADH (reducing power). It is a central pathway that produces important precursor metabolites: six-carbon compounds of glucose-6P and fructose-6P and three-carbon compounds of glycerone-P, glyceraldehyde-3P, glycerate-3P, phosphoenolpyruvate, and pyruvate. Acetyl-CoA, another important precursor metabolite, is produced by oxidative decarboxylation of pyruvate. When the enzyme genes of this pathway are examined in completely sequenced genomes, the reaction steps of three-carbon compounds from glycerone-P to pyruvate form a conserved core module, which is found in almost all organisms and which sometimes contains operon structures in bacterial genomes. Gluconeogenesis is a synthesis pathway of glucose from noncarbohydrate precursors. It is essentially a reversal of glycolysis with minor variations of alternative paths.

Modules complete in this genome:
Glycolysis, core module involving three-carbon compounds (M00002)
Gluconeogenesis, oxaloacetate => fructose-6P (M00003)
Glycolysis (Embden-Meyerhof pathway), glucose => pyruvate (M00001)
Pyruvate oxidation, pyruvate => acetyl-CoA (M00307)
